Taurine and hypotaurine metabolism - Sphingobium xenophagum
KEGG pathway shyd00430
Organism: Sphingobium xenophagum (Prokaryotes > Bacteria > Alphaproteobacteria > Sphingobium)
The steps and any description are KEGG's general ones. This genome's genes are matched to them by orthology.
Class: Metabolism > Metabolism of other amino acids

[Reactions]
- L-Glutamate => 2-Oxoglutarate. L-Glutamate + NAD+ + H2O <=> 2-Oxoglutarate + Ammonia + NADH + H+ (R00243, EC 1.4.1.2). Catalysed by glutamate dehydrogenase: CJD35_10795.
- Taurine => 5-L-Glutamyl-taurine. (5-L-Glutamyl)-peptide + Taurine <=> Peptide + 5-L-Glutamyl-taurine (R01687, EC 2.3.2.2). Catalysed by gamma-glutamyltranspeptidase / glutathione hydrolase: ggt (CJD35_04650).
- L-Alanine <=> Pyruvate. L-Alanine + NAD+ + H2O <=> Pyruvate + Ammonia + NADH + H+ (R00396, EC 1.4.1.1). Catalysed by alanine dehydrogenase: ald (CJD35_08060).
